Pyrimidine salvage in Anoxybacillus flavithermus WK1

Genome GCF_000019045.1 (Bacilli); 8 of 11 orthologous groups present.

- Cdd, Cytidine deaminase (COG0295; EC 3.5.4.5): AFLV_RS14440 (WP_006321049.1, 131 aa)
  (1) cytidine + H2O + H(+) = uridine + NH4(+). (2) 2'-deoxycytidine + H2O + H(+) = 2'-deoxyuridine + NH4(+)
- Upp, Uracil phosphoribosyltransferase (COG0035; EC 2.4.2.9): AFLV_RS14110 (WP_006320960.1, 209 aa)
  UMP + diphosphate = 5-phospho-alpha-D-ribose 1-diphosphate + uracil
- PyrR, Uracil phosphoribosyltransferase (COG2065; EC 2.4.2.9): AFLV_RS09450 (WP_041638576.1, 178 aa)
  UMP + diphosphate = 5-phospho-alpha-D-ribose 1-diphosphate + uracil
- Udk, Uridine kinase (COG0572; EC 2.7.1.48): AFLV_RS04165 (WP_006320548.1, 211 aa)
  (1) uridine + ATP = UMP + ADP + H(+). (2) cytidine + ATP = CMP + ADP + H(+)
- DeoA, Thymidine phosphorylase (COG0213; EC 2.4.2.4): AFLV_RS05385 (WP_012574648.1, 433 aa)
  thymidine + phosphate = 2-deoxy-alpha-D-ribose 1-phosphate + thymine
- NrdB, Ribonucleotide reductase beta subunit (COG0208; EC 1.17.4.1): AFLV_RS02365 (WP_012574100.1, 345 aa)
  a 2'-deoxyribonucleoside 5'-diphosphate + [thioredoxin]-disulfide + H2O = a ribonucleoside 5'-diphosphate + [thioredoxin]-dithiol
- NrdA, Ribonucleotide reductase alpha subunit (COG0209; EC 1.17.4.1): AFLV_RS02380 (WP_041637807.1, 759 aa)
  a 2'-deoxyribonucleoside 5'-diphosphate + [thioredoxin]-disulfide + H2O = a ribonucleoside 5'-diphosphate + [thioredoxin]-dithiol
- Tdk, Thymidine kinase (COG1435; EC 2.7.1.21): AFLV_RS14165 (WP_012576202.1, 206 aa)
  thymidine + ATP = dTMP + ADP + H(+)
Not found in this genome: SsnA (COG0402), Udp (COG2820), URH1 (COG1957)
